Pathway: Dioxin degradation - Acinetobacter baylyi
KEGG pathway aci00621
Organism: Acinetobacter baylyi (Prokaryotes > Bacteria > other Gammaproteobacteria > Acinetobacter)
The steps and any description are KEGG's general ones. This genome's genes are matched to them by orthology.
Class: Metabolism > Xenobiotics biodegradation and metabolism

## Reactions
  Salicylate => Catechol. Salicylate + Oxygen + NADH + H+ <=> Catechol + CO2 + NAD+ + H2O (R00818, EC 1.14.13.1). Catalysed by salicylate hydroxylase: salA (ACIAD1424).
